A KEGG organism pathway
Organism: Treponema peruense (Prokaryotes > Bacteria > Spirochaetota > Treponema)
Projected from a reference pathway through KEGG orthologs, so not all of it need apply to this organism.

[Reactions]
L-Glutamate <=> Ammonia + 2-Oxoglutarate. L-Glutamate + NADP+ + H2O <=> 2-Oxoglutarate + Ammonia + NADPH + H+ (R00248, EC 1.4.1.13, 1.4.1.4). Catalysed by glutamate dehydrogenase (NADP+): gdhA (IWA51_11175); glutamate synthase (NADPH) large chain: gltB (IWA51_11510); glutamate synthase (NADPH) small chain: gltA (IWA51_01110), IWA51_11505.
L-Glutamine + 2-Oxoglutarate => L-Glutamate. 2 L-Glutamate + NADP+ <=> L-Glutamine + 2-Oxoglutarate + NADPH + H+ (R00114, EC 1.4.1.13). Catalysed by glutamate synthase (NADPH) large chain: gltB; glutamate synthase (NADPH) small chain: gltA, IWA51_11505.
L-Glutamate => L-Glutamine. ATP + L-Glutamate + Ammonia <=> ADP + Orthophosphate + L-Glutamine (R00253, EC 6.3.1.2). Catalysed by glutamine synthetase: IWA51_01340, IWA51_09990.
L-Glutamine => Ammonia + L-Glutamate. L-Glutamine + H2O <=> L-Glutamate + Ammonia (R00256, EC 6.3.5.5). Catalysed by carbamoyl-phosphate synthase large subunit: carB (IWA51_12475); carbamoyl-phosphate synthase small subunit: carA (IWA51_12480).
L-Glutamine => Carbamoyl phosphate. 2 ATP + L-Glutamine + HCO3- + H2O <=> 2 ADP + Orthophosphate + L-Glutamate + Carbamoyl phosphate (R00575, EC 6.3.5.5). Catalysed by carbamoyl-phosphate synthase large subunit: carB; carbamoyl-phosphate synthase small subunit: carA.
L-Glutamine => D-Glucosamine 6-phosphate. L-Glutamine + D-Fructose 6-phosphate <=> L-Glutamate + D-Glucosamine 6-phosphate (R00768, EC 2.6.1.16). Catalysed by glutamine---fructose-6-phosphate transaminase (isomerizing): glmS (IWA51_01345).
L-Glutamine => 5-Phosphoribosylamine. 5-Phosphoribosylamine + Diphosphate + L-Glutamate <=> L-Glutamine + 5-Phospho-alpha-D-ribose 1-diphosphate + H2O (R01072, EC 2.4.2.14). Catalysed by amidophosphoribosyltransferase: IWA51_01990.
L-Aspartate <=> Oxaloacetate. L-Aspartate + 2-Oxoglutarate <=> Oxaloacetate + L-Glutamate (R00355, EC 2.6.1.1). Catalysed by aspartate aminotransferase: IWA51_06335.
L-Aspartate => L-Asparagine. ATP + L-Aspartate + Ammonia <=> AMP + Diphosphate + L-Asparagine (R00483, EC 6.3.1.1). Catalysed by aspartate--ammonia ligase: IWA51_04395.
L-Aspartate <=> L-Asparagine. ATP + L-Aspartate + L-Glutamine + H2O <=> AMP + Diphosphate + L-Asparagine + L-Glutamate (R00578, EC 6.3.5.4). Catalysed by asparagine synthase (glutamine-hydrolysing): asnB (IWA51_01125).
L-Aspartate => N6-(1,2-Dicarboxyethyl)-AMP. GTP + IMP + L-Aspartate <=> GDP + Orthophosphate + N6-(1,2-Dicarboxyethyl)-AMP (R01135, EC 6.3.4.4). Catalysed by adenylosuccinate synthase: purA (IWA51_10120).
N6-(1,2-Dicarboxyethyl)-AMP => Fumarate. N6-(1,2-Dicarboxyethyl)-AMP <=> Fumarate + AMP (R01083, EC 4.3.2.2). Catalysed by adenylosuccinate lyase: IWA51_02915.
L-Aspartate => N-Carbamoyl-L-aspartate. Carbamoyl phosphate + L-Aspartate <=> Orthophosphate + N-Carbamoyl-L-aspartate (R01397, EC 2.1.3.2). Catalysed by aspartate carbamoyltransferase catalytic subunit: pyrB (IWA51_01270); aspartate carbamoyltransferase regulatory subunit: IWA51_01265.
L-Aspartate => N-(L-Arginino)succinate. ATP + L-Citrulline + L-Aspartate <=> AMP + Diphosphate + N-(L-Arginino)succinate (R01954, EC 6.3.4.5). Catalysed by argininosuccinate synthase: IWA51_05180.
N-(L-Arginino)succinate => Fumarate. N-(L-Arginino)succinate <=> Fumarate + L-Arginine (R01086, EC 4.3.2.1). Catalysed by argininosuccinate lyase: argH (IWA51_03165).

[Compounds on the reference map, across all species]
Ammonia; Pyruvate; L-Glutamate; 2-Oxoglutarate; Oxaloacetate; L-Alanine; Succinate; L-Aspartate; L-Glutamine; Fumarate; L-Asparagine; Citrate; Carbamoyl phosphate; Succinate semialdehyde; 4-Aminobutanoate; D-Glucosamine 6-phosphate; D-Aspartate; N-Carbamoyl-L-aspartate; 2-Oxoglutaramate; N-Acetyl-L-aspartate; 2-Oxosuccinamate; 5-Phosphoribosylamine; N-(L-Arginino)succinate; N6-(1,2-Dicarboxyethyl)-AMP; (S)-1-Pyrroline-5-carboxylate; N-Acetylaspartylglutamate; beta-Citryl-L-glutamate; N-Acetylaspartylglutamylglutamate

This pathway is Alanine, aspartate and glutamate metabolism - Treponema peruense.
KEGG pathway tper00250
Class: Metabolism > Amino acid metabolism

[Related pathways]
Glycolysis / Gluconeogenesis; Citrate cycle (TCA cycle); Arginine biosynthesis; Purine metabolism; Pyrimidine metabolism; Glycine, serine and threonine metabolism; Monobactam biosynthesis; Lysine biosynthesis; Arginine and proline metabolism; Histidine metabolism; Cyanoamino acid metabolism; D-Amino acid metabolism; Glutathione metabolism; Amino sugar and nucleotide sugar metabolism; Pyruvate metabolism; Glyoxylate and dicarboxylate metabolism; Butanoate metabolism; C5-Branched dibasic acid metabolism; Nicotinate and nicotinamide metabolism; Pantothenate and CoA biosynthesis; Nitrogen metabolism
